Organism: Oryza sativa Japonica Group
Source: MapMan bin assignment (MapMan store resource 541)

Genes assigned to this bin (2):
- LOC4346016 (cyclin-dependent kinase B2-1-like)
- LOC9269568 (cyclin-dependent kinase B1-1-like)

MapMan bin: Cell division > cell cycle organisation > cell cycle control > CYCLIN-dependent protein kinase complex > catalytic component CDKB
Identifier: 13.2.1.2.2
Parent bin: Cell division > cell cycle organisation > cell cycle control > CYCLIN-dependent protein kinase complex
